# Vesicle trafficking > ER export trafficking > Coat protein II (COPII) coatomer machinery > coat protein recruiting > small GTPase (Sar1)

Organism: Vanilla planifolia
Source: MapMan bin assignment (PLAZA 5.0)

Genes assigned to this bin (2):
- HPP92_010934
- HPP92_018270

Identifier: 22.1.1.2.1
Parent bin: Vesicle trafficking > ER export trafficking > Coat protein II (COPII) coatomer machinery > coat protein recruiting
